One subsystem of EMBL GEMs Flammeovirga pacifica WPAGA1, a genome-scale metabolic model of Flammeovirga pacifica WPAGA1: 4 reactions and 3 genes.
The model file names no subsystems; reactions are grouped by the subsystem or pathway that their identifiers have in BiGG, VMH, KEGG or MetaCyc, so a group may be only a fragment of its pathway.

- 5-amino-1-(5-phospho-D-ribosyl)imidazole + H2O → 4-Amino-5-hydroxymethyl-2-methylpyrimidine + Glycolaldehyde + 0.5 O2 + Phosphate in the cytosol. 4 amino 5 hydroxymethyl 2 methylpyrimidine synthetase, encoded by WP_044224193.1.
- 2 S-Adenosyl-L-methionine + Uroporphyrinogen III → 2 S-Adenosyl-L-homocysteine + 2 H+ + Dihydrosirohydrochlorin in the cytosol. Uroporphyrinogen methyltransferase (EC 2.1.1.107), encoded by WP_044218507.1.
- NAD+ + Dihydrosirohydrochlorin → H+ + NADH + Sirohydrochlorin in the cytosol. Sirohydrochlorin dehydrogenase  NAD (EC 1.3.1.76), no gene assigned.
- Fe2+ + Sirohydrochlorin → 2 H+ + Siroheme in the cytosol. Sirohydrochlorin ferrochetalase (EC 4.99.1.4), encoded by WP_044219162.1.

Subsystem: Coenzymes and prosthetic groups